Organism: Hymenobacter actinosclerus. Proteins placed by automatic annotation (unreviewed entries).

Other members. Genes: SAMN04487998_2426 (A0A1I0GID3)

Pathway: purine nucleoside salvage (purine metabolism) in Hymenobacter actinosclerus.
